Oxidoreductases: acting on the aldehyde or oxo group of donors (EC 1.2) in the metabolic network rhea_KLEP7 of Klebsiella pneumoniae subsp. pneumoniae (strain ATCC 700721 / MGH 78578)

- succinylglutamate-semialdehyde dehydrogenase: NADH + N-succinyl-L-glutamate + 2 H(+) <=> NAD(+) + N-succinyl-L-glutamate 5-semialdehyde + H2O [generic compartment 1]. Genes: KPN78578_11950. EC 1.2.1.71
- glutamyl-tRNA reductase: tRNA(Glu) + NADP(+) + (S)-4-amino-5-oxopentanoate <=> NADPH + L-Glutamyl-tRNA(Glu) [generic compartment 1]. Genes: KPN78578_22000. EC 1.2.1.70
- acetaldehyde dehydrogenase (acetylating): acetyl-CoA + NADH + H(+) <=> CoA + NAD(+) + acetaldehyde [generic compartment 1]. Genes: KPN78578_20850. EC 1.2.1.10
- betaine-aldehyde dehydrogenase: NADH + 2 H(+) + glycine betaine <=> NAD(+) + betaine aldehyde + H2O [generic compartment 1]. Genes: KPN78578_05730. EC 1.2.1.8
- erythrose-4-phosphate dehydrogenase: NADH + 4-phospho-D-erythronate + 2 H(+) <=> NAD(+) + D-erythrose 4-phosphate + H2O [generic compartment 1]. Genes: KPN78578_32920. EC 1.2.1.72
- glutamate-5-semialdehyde dehydrogenase: L-glutamate 5-semialdehyde + NADP(+) + phosphate <=> L-glutamyl 5-phosphate + NADPH + H(+) [generic compartment 1]. Genes: KPN78578_02710. EC 1.2.1.41
